D-Amino acid metabolism - Chromobacterium sp. ATCC 53434
KEGG pathway chro00470
Organism: Chromobacterium sp. ATCC 53434 (Prokaryotes > Bacteria > Betaproteobacteria > Chromobacterium)
The steps and any description are KEGG's general ones. This genome's genes are matched to them by orthology.
Class: Metabolism > Metabolism of other amino acids

[Hydroxyproline degradation, trans-4-hydroxy-L-proline => 2-oxoglutarate (module M00948, partly present)]
1) Hydroxyproline <=> cis-4-Hydroxy-D-proline (R03296, EC 5.1.1.8). Catalysed by 4-hydroxyproline epimerase: CXB49_07680.
2) cis-4-Hydroxy-D-proline => 1-Pyrroline-4-hydroxy-2-carboxylate. Reaction R11428. No gene is listed for this step.
3) 1-Pyrroline-4-hydroxy-2-carboxylate => 2,5-Dioxopentanoate. 1-Pyrroline-4-hydroxy-2-carboxylate + H2O <=> 2,5-Dioxopentanoate + Ammonia (R02280, EC 3.5.4.22). Catalysed by 1-pyrroline-4-hydroxy-2-carboxylate deaminase: CXB49_07685.
4) 2,5-Dioxopentanoate => 2-Oxoglutarate. 2,5-Dioxopentanoate + NADP+ + H2O <=> 2-Oxoglutarate + NADPH + H+ (R00264, EC 1.2.1.26). Catalysed by 2,5-dioxopentanoate dehydrogenase: CXB49_07690.

[Further reactions]
* L-Alanine <=> D-Alanine (R00401, EC 5.1.1.1). Catalysed by alanine racemase: alr (CXB49_02315), alr (CXB49_12820).
* D-Alanine => D-Alanyl-D-alanine. ATP + 2 D-Alanine <=> ADP + Orthophosphate + D-Alanyl-D-alanine (R01150, EC 6.3.2.4). Catalysed by D-alanine-D-alanine ligase: CXB49_11305, CXB49_19655.
* D-Glutamine => D-Glutamate. D-Glutamine + H2O <=> D-Glutamate + Ammonia (R01579, EC 3.5.1.2). Catalysed by glutaminase: CXB49_18715.
* D-Glutamate => UDP-N-acetylmuramoyl-L-alanyl-D-glutamate. ATP + UDP-N-acetylmuramoyl-L-alanine + D-Glutamate <=> ADP + Orthophosphate + UDP-N-acetylmuramoyl-L-alanyl-D-glutamate (R02783, EC 6.3.2.9). Catalysed by UDP-N-acetylmuramoylalanine--D-glutamate ligase: CXB49_19675.
* L-Glutamate <=> D-Glutamate (R00260, EC 5.1.1.3). Catalysed by glutamate racemase: murI (CXB49_16185).
* D-Serine <=> Pyruvate. D-Serine <=> Pyruvate + Ammonia (R00221, EC 4.3.1.18). Catalysed by D-serine dehydratase: dsdA (CXB49_11600).
* D-Phenylalanine => Phenylpyruvate. D-Phenylalanine + H2O + Quinone <=> Phenylpyruvate + Ammonia + Hydroquinone (R01374, EC 1.4.5.1). Catalysed by D-amino-acid dehydrogenase: CXB49_02955, CXB49_12825.
* LL-2,6-Diaminoheptanedioate <=> meso-2,6-Diaminoheptanedioate (R02735, EC 5.1.1.7). Catalysed by diaminopimelate epimerase: CXB49_09235.
* meso-2,6-Diaminoheptanedioate => L-Lysine. meso-2,6-Diaminoheptanedioate <=> L-Lysine + CO2 (R00451, EC 4.1.1.20). Catalysed by diaminopimelate decarboxylase: CXB49_02635.
